One subsystem of EMBL GEMs Virgibacillus alimentarius J18T, a genome-scale metabolic model of Virgibacillus alimentarius J18T: 13 reactions and 8 genes.
The model file names no subsystems; reactions are grouped by the subsystem or pathway that their identifiers have in BiGG, VMH, KEGG or MetaCyc, so a group may be only a fragment of its pathway.

reaction | equation | compartment | EC | gene rule | PMID
Homoserine O trans acetylase | Acetyl-CoA + L-Homoserine ⇌ Coenzyme A + O Acetyl L homoserine | cytosol | 2.3.1.31 | WP_029266721.1 or WP_029270177.1 | -
O acetylhomoserine  thiol  lyase | Hydrogen sulfide + O Acetyl L homoserine → Acetate + H+ + L-Homocysteine | cytosol | 2.5.1.49 | WP_029266721.1 | -
Homoserine O-succinyltransferase | L-Homoserine + Succinyl-CoA → Coenzyme A + O-Succinyl-L-homoserine | cytosol | 2.3.1.46 | WP_029270177.1 | -
O-succinylhomoserine lyase (L-cysteine) | L-Cysteine + O-Succinyl-L-homoserine → L-Cystathionine + H+ + Succinate | cytosol | 2.5.1.48 | WP_029266721.1 | -
Cystathionine b-lyase | L-Cystathionine + H2O → L-Homocysteine + Ammonium + Pyruvate | cytosol | 4.4.1.8 | WP_029269908.1 | -
O-succinylhomoserine lyase (H2S) | Hydrogen sulfide + O-Succinyl-L-homoserine → H+ + L-Homocysteine + Succinate | cytosol | 2.5.1.48 | WP_029266721.1 | -
Methionine adenosyltransferase | ATP + H2O + L-Methionine → S-Adenosyl-L-methionine + Phosphate + Diphosphate | cytosol | 2.5.1.6 | WP_029269870.1 | -
Cytosine 5 methyltransferase | S-Adenosyl-L-methionine + Cytosine ⇌ S-Adenosyl-L-homocysteine + H+ + 5-Methylcytosine | cytosol | 2.1.1.37 | WP_029265805.1 | -
S-adenosylhomocysteine nucleosidase | S-Adenosyl-L-homocysteine + H2O → Adenine + S-Ribosyl-L-homocysteine | cytosol | 3.2.2.9 | WP_029269233.1 | -
S-ribosylhomocysteine cleavage enzyme | S-Ribosyl-L-homocysteine → 4,5-dihydroxy-2,3-pentanedione + L-Homocysteine | cytosol | 4.4.1.21 | WP_029266504.1 | -
4,5-dihydroxy-2,3-pentanedione cyclization (spontaneous) | 4,5-dihydroxy-2,3-pentanedione → (2R,4S)-2-methyl-2,4-dihydroxydihydrofuran-3-one | cytosol | - | none (spontaneous) | -
(2R,4S)-2-methyl-2,3,3,4-tetrahydroxytetrahydrofuran synthesis (spontaneous) | H2O + (2R,4S)-2-methyl-2,4-dihydroxydihydrofuran-3-one → (2R,4S)-2-methyl-2,3,3,4-tetrahydroxytetrahydrofuran | cytosol | - | none (spontaneous) | -
Methionine g lyase | H2O + L-Methionine → 2-Oxobutanoate + Ammonium + Methanethiol | cytosol | 4.4.1.11 | WP_029266717.1 | -

Subsystem: Methionine Metabolism